Pathway: TNF signaling pathway - Lagenorhynchus albirostris (white-beaked dolphin)
KEGG pathway lalb04668
Organism: Lagenorhynchus albirostris (white-beaked dolphin) (Eukaryotes > Animals > Mammals > Artiodactyla)
Derived from the reference map by orthology, which does not show that the pathway is active here.
Class: Environmental Information Processing > Signal transduction

[Interactions and regulation (reference wiring, genes placed by orthology)]
* TNF activates TNFRSF1A.
* TNFRSF1A activates TRADD.
* TNFRSF1A dissociates from BAG4.
* TRAF2/TRAF5 activates MAP3K7, MAP3K14 and BIRC3/BIRC2.
* BIRC3/BIRC2 ubiquitinates RIPK1.
* RIPK1 activates IKBKG.
* MAP3K7 phosphorylates MAP2K4/MAP2K7, MAP2K3/MAP2K6 and IKBKB.
* MAP2K3/MAP2K6 phosphorylates MAPK13 group (MAPK13, MAPK14, MAPK11, MAPK12).
* MAPK13 group activates CEBPB.
* MAPK13 group acts indirectly on RPS6KA5/RPS6KA4.
* RPS6KA5/RPS6KA4 activates CREB1 group (CREB1, CREB3L4, CREB3L3, CREB3, CREB3L2, CREB3L1, ATF2, ATF4, CREB5, ATF6B).
* MAP2K4/MAP2K7 phosphorylates MAPK8/MAPK9/MAPK10.
* MAPK8/MAPK9/MAPK10 acts indirectly on JUN/FOS.
* MAPK8/MAPK9/MAPK10 activates ITCH by phosphorylation.
* ITCH inhibits CFLAR.
* CFLAR inhibits CASP8/CASP10.
* CASP8/CASP10 activates CASP7 and CASP3.
* IKBKB phosphorylates NFKBIA.
* NFKBIA dissociates from RELA/NFKB1.
* RELA/NFKB1 induces expression of CFLAR.
* MAP3K14 phosphorylates CHUK.
* MAP3K5 activates MAP2K4/MAP2K7.
* MAP3K8 activates MAP2K4/MAP2K7.
* MAP3K8 phosphorylates MAP2K1.
* MAP2K1 phosphorylates MAPK3/MAPK1.
* MAPK3/MAPK1 acts indirectly on RPS6KA5/RPS6KA4.
* RIPK1 activates FADD by phosphorylation.
* FADD activates CASP8/CASP10.
* MLKL activates PGAM5.
* PGAM5 activates DNM1L by dephosphorylation.
* TNF/LTA activates TNFRSF1B.
* TNFRSF1B activates TRAF2 and DAB2IP.
* TNFRSF1B indirectly activates IRF1.
* TRAF2 activates PIK3CD group (PIK3CD, PIK3CB, PIK3CA, PIK3R3, PIK3R1, PIK3R2), MAP3K14 and BIRC3/BIRC2.
* MAP3K14 phosphorylates IKBKG/IKBKB/CHUK.
* IKBKG/IKBKB/CHUK phosphorylates NFKBIA.
* PIK3CD group acts indirectly on AKT3/AKT2/AKT1 (phosphorylation).
* BIRC3/BIRC2 activates RIPK1.
* RIPK1 activates MAP2K3.
* MAP2K3 phosphorylates MAPK13 group.
* DAB2IP acts indirectly on MAPK8/MAPK9/MAPK10.
* MAPK8/MAPK9/MAPK10 phosphorylates JUN.
* IRF1 induces expression of IFNB1.

[Genes]
* PIK3CD (132515254): phosphatidylinositol-4,5-bisphosphate 3-kinase catalytic subunit alpha/beta/delta [K00922; EC 2.7.1.153]
* PIK3CB (132520904): phosphatidylinositol-4,5-bisphosphate 3-kinase catalytic subunit alpha/beta/delta [K00922; EC 2.7.1.153]
* PIK3CA (132521007): phosphatidylinositol-4,5-bisphosphate 3-kinase catalytic subunit alpha/beta/delta [K00922; EC 2.7.1.153]
* 132526264: matrix metalloproteinase-3 (stromelysin 1, progelatinase) [K01394; EC 3.4.24.17]
* CASP3 (132512779): caspase 3 [K02187; EC 3.4.22.56]
* FADD (132525535): FAS-associated death domain protein [K02373]
* NFKB1 (132519670): nuclear factor NF-kappa-B p105 subunit [K02580]
* PIK3R3 (132514819): phosphoinositide-3-kinase regulatory subunit alpha/beta/delta [K02649]
* PIK3R1 (132516864): phosphoinositide-3-kinase regulatory subunit alpha/beta/delta [K02649]
* PIK3R2 (132517475): phosphoinositide-3-kinase regulatory subunit alpha/beta/delta [K02649]
* RIPK1 (132527769): receptor-interacting serine/threonine-protein kinase 1 [K02861; EC 2.7.11.1]
* TNF (132528203): tumor necrosis factor superfamily, member 2 [K03156]
* TNFRSF1A (132530054): tumor necrosis factor receptor superfamily member 1A [K03158]
* TRADD (132510305): tumor necrosis factor receptor type 1-associated DEATH domain protein [K03171]
* TRAF1 (132523397): TNF receptor-associated factor 1 [K03172]
* TRAF2 (132523161): TNF receptor-associated factor 2 [K03173; EC 2.3.2.27]
* TRAF3 (132524243): TNF receptor-associated factor 3 [K03174]
* MAP2K1 (132522244): mitogen-activated protein kinase kinase 1 [K04368; EC 2.7.12.2]
* MAPK3 (132504703): mitogen-activated protein kinase 1/3 [K04371; EC 2.7.11.24]
* MAPK1 (132532361): mitogen-activated protein kinase 1/3 [K04371; EC 2.7.11.24]
* ATF4 (132529576): cyclic AMP-dependent transcription factor ATF-4 [K04374]
* FOS (132511387): proto-oncogene protein c-fos [K04379]
* FAS (132507130): tumor necrosis factor receptor superfamily member 6 [K04390]
* CASP7 (132506828): caspase 7 [K04397; EC 3.4.22.60]
* CASP8 (132522173): caspase 8 [K04398; EC 3.4.22.61]
* CASP10 (132522177): caspase 10 [K04400; EC 3.4.22.63]
* TAB1 (132529699): TAK1-binding protein 1 [K04403]
* TAB2 (132530646): TAK1-binding protein 2 [K04404]
* MAP3K8 (132527533): mitogen-activated protein kinase kinase kinase 8 [K04415; EC 2.7.11.25]
* MAP3K5 (132530573): mitogen-activated protein kinase kinase kinase 5 [K04426; EC 2.7.11.25]
* MAP3K7 (132530548): mitogen-activated protein kinase kinase kinase 7 [K04427; EC 2.7.11.25]
* MAP2K4 (132511165): mitogen-activated protein kinase kinase 4 [K04430; EC 2.7.12.2]
* MAP2K7 (132517682): mitogen-activated protein kinase kinase 7 [K04431; EC 2.7.12.2]
* MAP2K3 (132512009): mitogen-activated protein kinase kinase 3 [K04432; EC 2.7.12.2]
* MAP2K6 (132511381): mitogen-activated protein kinase kinase 6 [K04433; EC 2.7.12.2]
* MAPK8 (132507378): mitogen-activated protein kinase 8/9/10 (c-Jun N-terminal kinase) [K04440; EC 2.7.11.24]
* MAPK9 (132517357): mitogen-activated protein kinase 8/9/10 (c-Jun N-terminal kinase) [K04440; EC 2.7.11.24]
* MAPK10 (132519247): mitogen-activated protein kinase 8/9/10 (c-Jun N-terminal kinase) [K04440; EC 2.7.11.24]
* MAPK13 (132527277): p38 MAP kinase [K04441; EC 2.7.11.24]
* MAPK14 (132527278): p38 MAP kinase [K04441; EC 2.7.11.24]
* MAPK11 (132528628): p38 MAP kinase [K04441; EC 2.7.11.24]
* MAPK12 (132529799): p38 MAP kinase [K04441; EC 2.7.11.24]
* RPS6KA5 (132531726): ribosomal protein S6 kinase alpha-5 [K04445; EC 2.7.11.1]
* JUN (132514741): transcription factor AP-1 [K04448]
* ATF2 (132522285): cyclic AMP-dependent transcription factor ATF-2 [K04450]
* AKT3 (132508501): RAC serine/threonine-protein kinase [K04456; EC 2.7.11.1]
* AKT2 (132510312): RAC serine/threonine-protein kinase [K04456; EC 2.7.11.1]
* AKT1 (132520052): RAC serine/threonine-protein kinase [K04456; EC 2.7.11.1]
* MAP3K14 (132511838): mitogen-activated protein kinase kinase kinase 14 [K04466; EC 2.7.11.25]
* CHUK (132507048): inhibitor of nuclear factor kappa-B kinase subunit alpha [K04467; EC 2.7.11.10]
* IL1B (132531226): interleukin 1 beta [K04519]
* SOCS3 (132510856): suppressor of cytokine signaling 3 [K04696]
* CFLAR (132522175): CASP8 and FADD-like apoptosis regulator [K04724]
* XIAP (132514066): E3 ubiquitin-protein ligase XIAP [K04725; EC 2.3.2.27]
* NFKBIA (132517023): NF-kappa-B inhibitor alpha [K04734]
* RELA (132525632): transcription factor p65 [K04735]
* TNFRSF1B (132515221): tumor necrosis factor receptor superfamily member 1B [K05141]
* IL18R1 (132531544): interleukin 18 receptor 1 [K05173]
* IL6 (132524295): interleukin 6 [K05405]
* IFNB1 (132522916): interferon beta [K05415]
* LIF (132504176): leukemia inhibitory factor [K05419]
* CSF2 (132518229): granulocyte-macrophage colony-stimulating factor [K05427]
* IL15 (132519206): interleukin 15 [K05433]
* VEGFC (132512678): vascular endothelial growth factor C/D [K05449]
* VEGFD (132513644): vascular endothelial growth factor C/D [K05449]
* CSF1 (132514546): macrophage colony-stimulating factor 1 [K05453]
* LTA (132528204): lymphotoxin alpha (TNF superfamily, member 1) [K05468]
* 132519291: growth-regulated alpha protein-like [K05505]
* 132519790: growth-regulated alpha protein [K05505]
* CXCL6 (132519294): C-X-C motif chemokine 5/6 [K05506]
* CX3CL1 (132509583): C-X3-C motif chemokine 1 [K05508]
* ITCH (132505149): E3 ubiquitin-protein ligase Itchy [K05632; EC 2.3.2.26]
* CREB1 (132522135): cyclic AMP-responsive element-binding protein 1 [K05870]
* JAG1 (132506146): jagged-1 [K06052]
* ADAM17 (132531412): disintegrin and metalloproteinase domain-containing protein 17 [K06059; EC 3.4.24.86]
* ICAM1 (132517639): intercellular adhesion molecule 1 [K06490]
* SELE (132515846): selectin, endothelial cell [K06494]
* VCAM1 (132516054): vascular cell adhesion molecule 1 [K06527]
* IKBKB (132512776): inhibitor of nuclear factor kappa-B kinase subunit beta [K07209; EC 2.7.11.10]
* IKBKG (132513395): inhibitor of nuclear factor kappa-B kinase subunit gamma [K07210]
* MMP14 (132517985): matrix metalloproteinase-14 (membrane-inserted) [K07763; EC 3.4.24.80]
* CYLD (132509134): ubiquitin carboxyl-terminal hydrolase CYLD [K08601; EC 3.4.19.12]
* MLKL (132509177): mixed lineage kinase domain-like [K08849; EC 2.7.11.1]
* JUNB (132517543): transcription factor jun-B [K09028]
* CREB5 (132524672): cyclic AMP-responsive element-binding protein 5 [K09047]
* CREB3L4 (132513521): cyclic AMP-responsive element-binding protein 3 [K09048]
* CREB3L3 (132517751): cyclic AMP-responsive element-binding protein 3 [K09048]
* CREB3 (132523542): cyclic AMP-responsive element-binding protein 3 [K09048]
* CREB3L2 (132524536): cyclic AMP-responsive element-binding protein 3 [K09048]
* CREB3L1 (132525177): cyclic AMP-responsive element-binding protein 3 [K09048]
* ATF6B (132527454): cyclic AMP-dependent transcription factor ATF-6 beta [K09049]
* BCL3 (132509848): B-cell CLL/lymphoma 3 protein [K09258]
* IRF1 (132517052): interferon regulatory factor 1 [K09444]
* BAG4 (132512599): BCL2-associated athanogene 4 [K09558]
* TRAF5 (132509632): TNF receptor-associated factor 5 [K09849]
* CEBPB (132505753): CCAAT/enhancer binding protein (C/EBP), beta [K10048]
* NOD2 (132509967): nucleotide-binding oligomerization domain-containing protein 2 [K10165]
* TNFAIP3 (132530247): tumor necrosis factor, alpha-induced protein 3 [K11859; EC 3.4.19.12]
* PTGS2 (132509866): prostaglandin-endoperoxide synthase 2 [K11987; EC 1.14.99.1]
* 132511177: C-C motif chemokine 5 [K12499]
* CXCL10 (132519282): C-X-C motif chemokine 10 [K12671]
* TAB3 (132513768): TAK1-binding protein 3 [K12793]
* 132510837: C-C motif chemokine 2 [K14624]
* CCL20 (132521618): C-C motif chemokine 20 [K14625]
* PGAM5 (132504504): serine/threonine-protein phosphatase PGAM5 [K15637; EC 3.1.3.16]
* BIRC3 (132526255): baculoviral IAP repeat-containing protein 2/3 [K16060]
* BIRC2 (132526258): baculoviral IAP repeat-containing protein 2/3 [K16060]
* EDN1 (132527707): endothelin-1 [K16366]
* RPS6KA4 (132525679): ribosomal protein S6 kinase alpha-4 [K16510; EC 2.7.11.1]
* DNM1L (132529716): dynamin 1-like protein [K17065; EC 3.6.5.5]
* DAB2IP (132523385): disabled homolog 2-interacting protein [K19901]
* FRMD8 (132525647): FERM domain-containing protein 8 [K23972]
